Phospholipid metabolism in Desulfosarcina ovata subsp. ovata

Class: Lipid metabolism. Proteins placed by automatic annotation (unreviewed entries).

Member: acyl phosphate:glycerol-3-phosphate acyltransferase (EC 2.3.1.275). Genes: plsY (DSCOOX_56060, A0A5K8AIV2)
  an acyl phosphate + sn-glycerol 3-phosphate = a 1-acyl-sn-glycero-3-phosphate + phosphate [RHEA:34075]
